Organism: Streptococcus anginosus subsp. whileyi CCUG 39159. Proteins placed by automatic annotation (unreviewed entries).

Other members. Genes: hbd (HMPREF1043_1036, I0SCT4)

Pathway: butanoate metabolism (lipid metabolism) in Streptococcus anginosus subsp. whileyi CCUG 39159.
